Organism: Gymnodinialimonas ceratoperidinii J12C1-MA-4, genome GCF_019297855.1 (Alphaproteobacteria); 6 of 6 orthologous groups of one pathway present.

- GdhA, Glutamate dehydrogenase (COG0334; EC 1.4.1.2;EC 1.4.1.4): KYE46_RS05530 (WP_219004038.1, 477 aa)
  L-glutamate + NAD(+) + H2O = 2-oxoglutarate + NH4(+) + NADH + H(+); L-glutamate + NADP(+) + H2O = 2-oxoglutarate + NH4(+) + NADPH + H(+)
- GlnA, Glutamine synthetase (COG0174; EC 6.3.1.2): KYE46_RS13635 (WP_219001206.1, 468 aa), KYE46_RS13865 (WP_219001273.1, 456 aa), KYE46_RS14955 (WP_219001620.1, 450 aa), KYE46_RS14965 (WP_219005127.1, 451 aa)
  L-glutamate + NH4(+) + ATP = L-glutamine + ADP + phosphate + H(+)
- GltB1, Glutamate synthase domain 1 (COG0067; EC 1.4.1.13): KYE46_RS01970 (WP_219003113.1, 1511 aa)
  2 L-glutamate + NADP(+) = L-glutamine + 2-oxoglutarate + NADPH + H(+)
- GltB2, Glutamate synthase domain 2 (COG0069; EC 1.4.1.13): KYE46_RS01970 (WP_219003113.1, 1511 aa), KYE46_RS02940 (WP_219004986.1, 493 aa)
  2 L-glutamate + NADP(+) = L-glutamine + 2-oxoglutarate + NADPH + H(+)
- GltB3, Glutamate synthase domain 3 (COG0070; EC 1.4.1.13): KYE46_RS01970 (WP_219003113.1, 1511 aa)
  2 L-glutamate + NADP(+) = L-glutamine + 2-oxoglutarate + NADPH + H(+)
- GltD, NADPH-dependent glutamate synthase small chain (COG0493; EC 1.4.1.13): KYE46_RS01960 (WP_219003110.1, 478 aa), KYE46_RS08865 (WP_219000271.1, 444 aa)
  2 L-glutamate + NADP(+) = L-glutamine + 2-oxoglutarate + NADPH + H(+)

Pathway or system: Glutamine biosynthesis.
